# Brast02G291200 targets (part 2 of 3)

Organism: Brachypodium stacei
Source: PlantRegMap
Method: promoter scan with the factor's binding motif, no further support

Genes with the motif in their promoter, continued:
Brast04G280800, Brast07G055200, Brast01G290600, Brast10G164900, Brast01G362000, Brast10G149800, Brast05G168700, Brast05G175100, Brast05G258300, Brast09G254800, Brast08G226400, Brast08G191900, Brast03G262200, Brast02G281200, Brast07G030300, Brast05G050700, Brast10G035700, Brast03G210600, Brast03G118100, Brast02G341000, Brast02G036800, Brast08G136300, Brast08G113000, Brast10G038300, Brast08G219500,
Brast09G081300, Brast06G124100, Brast01G320200, Brast08G069300, Brast06G046700, Brast07G230800, Brast10G077700, Brast02G089400, Brast02G094700, Brast07G009000, Brast04G341300, Brast10G163700, Brast01G266700, Brast02G195100, Brast02G045300, Brast03G219800, Brast04G161300, Brast10G147900, Brast07G216900, Brast02G072100, Brast06G045800, Brast01G049800, Brast02G331900, Brast03G222800, Brast04G219800,
Brast07G174200, Brast01G310000, Brast04G024100, Brast09G018400, Brast06G094700, Brast04G145200, Brast01G279800, Brast08G063100, Brast01G356800, Brast10G073300, Brast05G050800, Brast07G103800, Brast03G016300, Brast05G300300, Brast03G120700, Brast07G215800, Brast07G175300, Brast10G015000, Brast05G003000, Brast08G057800, Brast04G157700, Brast02G341900, Brast04G280900, Brast04G094400, Brast04G035900,
Brast03G296400, Brast03G205800, Brast06G226700, Brast02G211500, Brast07G204800, Brast10G068900, Brast01G100200, Brast08G137600, Brast09G037900, Brast06G190400, Brast06G184800, Brast03G037100, Brast04G109200, Brast01G031400, Brast02G212300, Brast04G222400, Brast05G237400, Brast09G165300, Brast08G117500, Brast07G221500, Brast01G294900, Brast06G116000, Brast01G143600, Brast03G212000, Brast06G237300,
Brast02G180600, Brast08G189100, Brast09G270800, Brast06G208500, Brast05G077500, Brast01G222100, Brast04G310400, Brast02G008100, Brast06G055700, Brast09G029400, Brast05G123700, Brast03G172000, Brast07G089800, Brast04G116500, Brast02G242700, Brast04G120000, Brast05G138100, Brast03G285100, Brast04G239200, Brast02G297400, Brast03G016200, Brast03G309400, Brast05G089500, Brast03G097900, Brast01G337700,
Brast02G036300, Brast07G135400, Brast02G379300, Brast03G064700, Brast02G350000, Brast02G144600, Brast03G274500, Brast07G105400, Brast04G277500, Brast06G217200, Brast05G262700, Brast07G179300, Brast08G176000, Brast09G244300, Brast10G134500, Brast02G342900, Brast01G361400, Brast07G129200, Brast01G047500, Brast03G211800, Brast06G115900, Brast01G027700, Brast02G306700, Brast04G062900, Brast08G063500,
Brast02G363200, Brast10G047600, Brast04G301600, Brast08G207200, Brast08G219000, Brast09G030200, Brast03G131500, Brast04G224400, Brast01G347600, Brast01G089000, Brast02G341600, Brast08G129400, Brast04G061100, Brast01G044300, Brast05G224400, Brast04G299900, Brast05G159200, Brast09G158700, Brast01G323400, Brast05G113500, Brast06G099700, Brast05G078100, Brast07G174600, Brast06G223600, Brast09G096000,
Brast08G038700, Brast06G132600, Brast05G163800, Brast02G382400, Brast06G038200, Brast05G196300, Brast05G289800, Brast01G313300, Brast01G147100, Brast03G149000, Brast09G116000, Brast05G254600, Brast09G061900, Brast09G099800, Brast08G222300, Brast03G191300, Brast03G001000, Brast06G134000, Brast02G199600, Brast06G007800, Brast09G239800, Brast09G190500, Brast01G404200, Brast02G331700, Brast02G181100,
Brast03G021000, Brast01G400400, Brast01G229900, Brast07G189700, Brast07G162200, Brast07G206100, Brast08G014800, Brast06G054600, Brast04G125300, Brast05G019200, Brast09G071300, Brast06G197000, Brast05G101300, Brast03G044500, Brast08G072900, Brast09G188800, Brast01G248800, Brast03G189900, Brast04G248000, Brast05G192900, Brast04G180400, Brast05G141700, Brast08G095800, Brast10G073500, Brast06G120300,
Brast10G004300, Brast05G080200, Brast09G186500, Brast05G200800, Brast02G393400, Brast04G230900, Brast07G112500, Brast01G184100, Brast05G139700, Brast01G174000, Brast02G125200, Brast09G200400, Brast02G107900, Brast02G072400, Brast08G149900, Brast01G170200, Brast09G270500, Brast08G024900, Brast01G389000, Brast04G194700, Brast07G016500, Brast08G204000, Brast02G044800, Brast10G011000, Brast04G146800,
Brast09G011900, Brast08G130700, Brast06G184700, Brast01G144100, Brast09G128900, Brast02G360000, Brast01G081400, Brast03G301500, Brast07G161600, Brast01G063800, Brast09G201400, Brast09G212000, Brast06G024200, Brast03G237900, Brast10G037000, Brast01G222300, Brast03G235600, Brast07G020500, Brast07G117700, Brast05G157300, Brast04G069100, Brast03G267200, Brast02G126900, Brast04G297000, Brast09G197000,
Brast01G359900, Brast04G171000, Brast01G353700, Brast07G039500, Brast05G104600, Brast05G230800, Brast06G024900, Brast03G115700, Brast03G017800, Brast07G169600, Brast01G010100, Brast08G161500, Brast03G181600, Brast05G074900, Brast10G123000, Brast04G101900, Brast02G163400, Brast03G241100, Brast10G054100, Brast06G185900, Brast01G400700, Brast01G255800, Brast01G333900, Brast02G114900, Brast01G065300,
Brast01G039200, Brast04G124000, Brast04G099400, Brast08G243500, Brast02G095500, Brast07G145500, Brast07G118100, Brast02G174000, Brast09G062000, Brast07G022000, Brast05G165500, Brast07G125600, Brast01G098400, Brast01G345800, Brast03G030100, Brast10G151600, Brast01G316300, Brast05G260200, Brast02G179600, Brast04G051200, Brast06G123500, Brast04G183100, Brast09G141100, Brast03G263800, Brast10G092800,
Brast03G240900, Brast04G260400, Brast03G278900, Brast02G311800, Brast03G093900, Brast10G044200, Brast05G207100, Brast02G364100, Brast06G047600, Brast05G185900, Brast07G153000, Brast06G216000, Brast08G234400, Brast02G233300, Brast04G252000, Brast07G087600, Brast01G390500, Brast01G084000, Brast05G301600, Brast05G300600, Brast06G207500, Brast05G291800, Brast06G169200, Brast02G091600, Brast09G124900,
Brast03G238400, Brast02G300400, Brast02G138500, Brast04G276500, Brast09G072700, Brast08G083400, Brast07G177100, Brast02G030600, Brast07G076100, Brast03G047600, Brast08G173300, Brast08G082100, Brast03G180800, Brast05G114400, Brast07G004900, Brast06G057700, Brast01G248200, Brast06G016500, Brast06G025100, Brast03G185400, Brast10G025200, Brast08G131100, Brast04G304400, Brast07G143900, Brast01G364800,
Brast05G081700, Brast05G294700, Brast09G175000, Brast01G366700, Brast07G218800, Brast06G045100, Brast05G295900, Brast01G342700, Brast07G172700, Brast01G308500, Brast03G095100, Brast06G019600, Brast10G122100, Brast03G224200, Brast08G050300, Brast04G098700, Brast02G154500, Brast09G048900, Brast07G238500, Brast07G176800, Brast03G048200, Brast08G051400, Brast07G032900, Brast03G298400, Brast02G094500,
Brast05G227700, Brast09G076500, Brast05G115700, Brast05G295000, Brast10G130500, Brast06G230900, Brast02G314300, Brast05G051000, Brast05G240800, Brast04G311900, Brast04G167900, Brast04G008100, Brast02G312400, Brast06G107700, Brast07G177400, Brast08G231900, Brast07G045800, Brast05G180700, Brast10G136200, Brast04G060400, Brast09G255600, Brast07G154900, Brast05G182500, Brast02G085400, Brast10G018000,
Brast07G117300, Brast06G027900, Brast04G243900, Brast02G253800, Brast01G226300, Brast06G133500, Brast02G103200, Brast09G024600, Brast04G300000, Brast10G070600, Brast06G216900, Brast03G087300, Brast03G139500, Brast08G243600, Brast09G083100, Brast04G178300, Brast08G024100, Brast09G167200, Brast07G039700, Brast08G146000, Brast09G119300, Brast04G089100, Brast02G388400, Brast08G211100, Brast03G036800,
Brast07G046200, Brast10G144400, Brast03G197300, Brast07G163700, Brast02G147300, Brast06G003200, Brast01G315000, Brast02G260200, Brast10G163600, Brast03G294700, Brast03G188400, Brast07G005800, Brast02G145600, Brast04G338500, Brast04G228300, Brast02G376000, Brast09G261500, Brast01G315200, Brast02G085000, Brast03G060800, Brast01G329500, Brast03G171700, Brast04G224500, Brast03G311000, Brast04G139200,
Brast06G207600, Brast01G265600, Brast04G199300, Brast05G166800, Brast01G344300, Brast02G214800, Brast09G269600, Brast03G278600, Brast07G111100, Brast05G154600, Brast05G196500, Brast05G153600, Brast02G127300, Brast10G097000, Brast01G220500, Brast02G336200, Brast01G367500, Brast05G231800, Brast05G284200, Brast04G254000, Brast01G172600, Brast03G310500, Brast09G046700, Brast03G038000, Brast09G087400,
Brast05G296700, Brast06G202300, Brast04G134500, Brast02G116600, Brast07G026700, Brast03G189200, Brast04G040100, Brast01G049000, Brast08G047100, Brast10G189000, Brast08G208400, Brast07G124600, Brast03G208700, Brast10G185000, Brast02G229500, Brast05G038000, Brast05G077600, Brast02G113100, Brast05G189400, Brast10G123400, Brast08G045300, Brast03G182200, Brast06G023600, Brast07G021500, Brast02G378300,
Brast08G013300, Brast07G174400, Brast01G274700, Brast02G130300, Brast04G329900, Brast09G256600, Brast01G185600, Brast03G295500, Brast03G161200, Brast03G281400, Brast09G257200, Brast04G153300, Brast04G094000, Brast04G173700, Brast09G230200, Brast02G223100, Brast04G300500, Brast03G183600, Brast07G139500, Brast07G021900, Brast04G338200, Brast03G257600, Brast05G273200, Brast02G218600, Brast07G113300,
Brast05G048300, Brast02G223600, Brast01G222000, Brast09G097500, Brast01G014600, Brast01G027300, Brast09G168800, Brast09G193700, Brast04G013400, Brast01G372900, Brast04G315400, Brast05G267100, Brast09G260600, Brast07G077800, Brast05G261200, Brast04G201600, Brast05G021000, Brast10G061100, Brast09G096100, Brast05G275800, Brast06G219400, BrastK000800, Brast09G214700, Brast06G190900, Brast05G173100,
Brast08G187500, Brast05G143700, Brast03G243300, Brast07G154200, Brast07G103200, Brast07G224900, Brast05G273900, Brast02G130700, Brast10G180800, Brast10G062800, Brast08G105000, Brast08G081400, Brast03G004900, Brast06G043800, Brast08G009700, Brast03G151900, Brast09G130100, Brast09G230900, Brast09G248700, Brast03G280600, Brast07G193300, Brast09G013400, Brast08G060900, Brast02G212100, Brast06G147300,
Brast05G222700, Brast05G169300, Brast01G351500, Brast04G059100, Brast02G188000, Brast06G150000, Brast07G040400, Brast05G258700, Brast10G070200, Brast01G264400, Brast03G246900, Brast08G088300, Brast07G012000, Brast08G202700, Brast08G211500, Brast07G050300, Brast04G210500, Brast10G016100, Brast05G233200, Brast03G258300, Brast06G166800, Brast05G278400, Brast04G086400, Brast05G076100, Brast07G035100,
Brast05G297900, Brast02G117200, Brast07G225500, Brast05G174200, Brast08G221300, Brast08G108700, Brast09G169200, Brast01G103400, Brast07G246400, Brast09G097300, Brast01G214800, Brast02G020300, Brast10G048600, Brast06G157600, Brast03G091700, Brast09G261300, Brast04G141400, Brast05G302100, Brast04G328100, Brast07G239800, Brast06G194700, Brast02G091200, Brast01G152400, Brast09G161100, Brast07G222100,
Brast06G195100, Brast01G360700, Brast04G091300, Brast05G247900, Brast10G123300, Brast09G145100, Brast01G287800, Brast03G185500, Brast06G121200, Brast08G150400, Brast02G091800, Brast04G108500, Brast05G068900, Brast10G077400, Brast10G023300, Brast03G092800, Brast06G169400, Brast03G069900, Brast03G075200, Brast05G156000, Brast02G088400, Brast07G089600, Brast02G295600, Brast10G097300, Brast07G074100,
Brast01G326400, Brast02G375300, Brast05G220700, Brast01G037300, Brast09G061200, Brast01G345300, Brast10G077300, Brast04G159700, Brast09G138200, Brast06G232400, Brast10G138400, Brast01G349200, Brast06G235900, Brast02G265600, Brast05G252400, Brast02G118000, Brast03G064900, Brast01G379900, Brast07G208700, Brast06G002700, Brast01G357900, Brast02G281300, Brast09G187800, Brast03G143300, Brast04G228600,
Brast09G177200, Brast03G121400, Brast09G088000, Brast05G007900, Brast03G220600, Brast03G002100, Brast09G221600, Brast08G012200, Brast01G269000, Brast01G011000, Brast08G141600, Brast06G220200, Brast02G072000, Brast06G196400, Brast09G224200, Brast06G131300, Brast09G002900, Brast04G286900, Brast09G172100, Brast08G060100, Brast02G189700, Brast05G073900, Brast07G038000, Brast09G213300, Brast07G020900,
Brast02G150100, Brast03G177900, Brast07G231000, Brast03G188600, Brast09G110100, Brast02G239900, BrastK001300, Brast04G191500, Brast04G169300, Brast03G030500, Brast03G276300, Brast02G354400, Brast10G089800, Brast01G322300, Brast07G045300, Brast01G033400, Brast05G276100, Brast04G088800, Brast08G222700, Brast09G250600, Brast05G286300, Brast06G164800, Brast10G084100, Brast07G144000, Brast08G041800,
Brast03G228300, Brast02G336500, Brast02G139100, Brast05G275400, Brast09G262000, Brast05G201700, Brast07G235900, Brast01G321000, Brast02G377300, Brast03G094700, Brast09G178300, Brast05G292100, Brast06G147200, Brast05G082500, Brast09G002800, Brast02G292300, Brast09G106500, Brast02G182200, Brast04G204500, Brast06G221600, Brast02G183100, Brast03G078700, Brast08G147800, Brast04G000800, Brast07G187600,
Brast08G217700, Brast08G174600, Brast07G244200, Brast02G113200, Brast05G127500, Brast01G359100, Brast07G210800, Brast05G296100, Brast03G069800, Brast06G142500, Brast05G168800, Brast01G281500, Brast08G078600, Brast01G031000, Brast02G032300, Brast09G034100, Brast03G281500, Brast05G274600, Brast08G005400, Brast01G182600, Brast04G243700, Brast07G146800, Brast06G219800, Brast03G209900, Brast10G012100,
Brast03G215900, Brast08G009800, Brast02G326500, Brast07G084500, Brast07G004300, Brast05G231700, Brast08G028300, Brast07G245400, Brast02G239500, Brast06G205700, Brast08G221200, Brast02G366000, Brast10G089300, Brast06G046100, Brast03G235400, Brast10G060500, Brast01G288000, Brast06G196600, Brast07G032600, Brast06G200700, Brast02G311700, Brast06G080600, Brast04G281500, Brast01G345700, Brast06G006200,
Brast01G367600, Brast05G107700, Brast08G160700, Brast04G074900, Brast08G196500, Brast02G229900, Brast04G242000, Brast05G091000, Brast07G011900, Brast02G195700, Brast06G122100, Brast04G268000, Brast02G388300, Brast02G154400, Brast10G045200, Brast10G054400, Brast05G265200, Brast08G164900, Brast07G243900, Brast01G176700, Brast05G089600, Brast09G139100, Brast06G201400, Brast01G276800, Brast10G186000,
Brast10G081700, Brast04G002700, Brast01G041400, Brast03G057800, Brast03G041300, Brast04G338700, Brast03G132100, Brast06G185500, Brast08G030400, Brast08G000600, Brast09G084800, Brast06G105900, Brast09G098100, Brast03G164200, Brast01G183900, Brast03G228500, Brast06G091100, Brast02G382900, Brast01G367900, Brast03G038800, Brast05G214400, Brast04G272100, Brast03G033100, Brast07G066400, Brast05G257500,
Brast09G195400, Brast05G003500, Brast08G203300, Brast01G334500, Brast02G332600, Brast03G251000, Brast01G013600, Brast02G077500, Brast01G378700, Brast02G335600, Brast10G017000, Brast09G125100, Brast01G097500, Brast10G067800, Brast07G169700, Brast09G206100, Brast07G189600, Brast09G007200, Brast09G226500, Brast07G001700, Brast06G156300, Brast08G002100, Brast04G251100, Brast05G243400, Brast03G070100,
Brast07G199800, Brast01G275000, Brast01G346300, Brast09G249400, Brast06G043500, Brast08G035200, Brast04G129100, Brast09G232200, Brast01G129700, Brast04G185000, Brast04G027600, Brast01G338200, Brast07G151800, Brast07G020000, Brast02G206300, Brast01G296300, Brast02G211400, Brast02G390800, Brast10G039300, Brast08G172800, Brast04G188000, Brast08G166200, Brast09G078700, Brast09G050100, Brast07G218400,
Brast06G213900, Brast04G074700, Brast09G203600, Brast07G127800, Brast03G259800, Brast06G029000, Brast09G233000, Brast05G257400, Brast08G233700, Brast04G167100, Brast10G083500, Brast02G044900, Brast05G027000, Brast10G043900, Brast05G232900, Brast06G141100, Brast10G149300, Brast03G254400, Brast10G097500, Brast09G105600, Brast03G123800, Brast01G176100, Brast06G209800, Brast04G157500, Brast01G400100,
Brast05G192700, Brast02G028600, Brast01G272000, Brast05G215600, Brast05G288900, Brast05G289600, Brast10G138500, Brast01G391300, Brast03G255400, Brast06G099400, Brast04G041000, Brast04G302700, Brast07G057000, Brast09G015200, Brast10G129500, Brast06G021100, Brast07G243300, Brast08G009100, Brast07G158400, Brast08G249100, Brast09G018100, Brast04G114300, Brast09G172700, Brast10G186100, Brast05G171900,
Brast03G292100, Brast08G047000, Brast08G061600, Brast07G211500, Brast07G111400, Brast08G016300, Brast08G210000, Brast04G182700, Brast01G220400, Brast05G110200, Brast01G242500, Brast03G130000, Brast06G164900, Brast08G238300, Brast02G322100, Brast09G197800, Brast02G360300, Brast03G137600, Brast09G131500, Brast07G219800, Brast01G247800, Brast07G094900, Brast06G071400, Brast05G119100, Brast10G144200,
Brast07G218700, Brast01G360100, Brast08G043400, Brast07G012700, Brast04G288500, Brast04G077200, Brast02G344200, Brast03G043000, Brast03G004600, Brast02G020900, Brast01G136500, Brast01G328100, Brast01G358100, Brast07G005400, Brast10G164400, Brast04G192800, Brast03G052300, Brast02G288500, Brast03G083400, Brast05G038900, Brast01G364000, Brast10G006600, Brast04G107500, Brast10G002800, Brast04G177500,
Brast01G350000, Brast02G294900, Brast06G094200, Brast07G081100, Brast08G146800, Brast08G165500, Brast09G118400, Brast01G323300, Brast05G260000, Brast03G149300, Brast03G012800, Brast03G053100, Brast08G198400, Brast07G165900, Brast07G035900, Brast01G235700, Brast09G107700, Brast07G204200, Brast07G029800, Brast01G396500, Brast09G172300, Brast01G383500, Brast03G131900, Brast07G047500, Brast05G028100,
Brast03G021600, Brast03G233700, Brast04G205500, Brast10G100500, Brast03G053600, Brast09G231600, Brast03G077000, Brast01G095700, Brast02G321700, Brast02G342100, Brast02G127100, Brast04G288100, Brast08G198800, Brast02G370000, Brast06G191900, Brast06G131900, Brast04G287800, Brast07G207100, Brast05G196600, Brast01G107600, Brast06G141900, Brast07G180500, Brast04G246700, Brast04G079300, Brast02G015600,
Brast02G232800, Brast03G045200, Brast02G115400, Brast01G179200, Brast02G382100, Brast07G178500, Brast05G266700, Brast10G068300, Brast07G204000, Brast03G190500, Brast07G098800, Brast07G179000, Brast07G031100, Brast03G038400, Brast10G076700, Brast08G074300, Brast03G168900, Brast05G064300, Brast10G172900, Brast08G074800, Brast05G117400, Brast08G122400, Brast07G222400, Brast04G336500, Brast06G015800,
Brast05G176400, Brast05G122700, Brast02G335800, Brast01G389900, Brast04G266200, Brast10G033500, Brast01G325100, Brast01G220300, Brast02G393000, Brast05G099500, Brast05G071600, Brast08G249000, Brast09G231900, Brast08G174200, Brast07G095800, Brast03G247700, Brast02G116400, Brast08G147400, Brast10G085400, Brast04G312600, Brast01G007900, Brast03G236600, Brast03G219300, Brast03G286700, Brast09G257000,
Brast10G174900, Brast07G116600, Brast05G219200, Brast06G021000, Brast10G146600, Brast02G122000, Brast05G202500, Brast03G177000, Brast08G230500, Brast04G258000, Brast02G087800, Brast05G271200, Brast09G096400, Brast08G152000, Brast08G235000, Brast09G270700, Brast01G068900, Brast01G171600, Brast03G193000, Brast05G114100, Brast02G218100, Brast06G176900, Brast06G189900, Brast07G147300, Brast08G033100,
Brast04G095800, Brast06G122300, Brast03G104000, Brast02G052800, Brast01G166300, Brast02G030000, Brast01G396300, Brast04G229900, Brast10G110700, Brast04G040800, Brast10G184900, Brast04G212600, Brast04G167500, Brast02G254100, Brast03G263700, Brast06G106800, Brast02G271600, Brast04G233500, Brast03G184000, Brast07G027800, Brast05G103500, Brast01G271000, Brast05G130000, Brast05G220000, Brast02G047600,
Brast02G338300, Brast07G040100, Brast01G112800, Brast01G385100, Brast01G294200, Brast02G385100, Brast01G013900, Brast09G160500, Brast06G076800, Brast01G333100, Brast01G270200, Brast02G015200, Brast03G086500, Brast10G105700, Brast02G356200, Brast03G092200, Brast07G156200, Brast03G257100, Brast05G013800, Brast02G261500, Brast07G202300, Brast06G178000, Brast09G108000, Brast08G008000, Brast01G231200,
Brast05G211100, Brast10G014500, Brast10G134100, Brast10G180100, Brast05G008300, Brast05G082200, Brast04G322700, Brast01G388600, Brast05G196000, Brast01G222500, Brast08G212000, Brast02G000200, Brast08G102000, Brast01G397000, Brast02G039700, Brast04G329800, Brast07G048900, Brast02G119800, Brast01G330800, Brast10G194300, Brast02G330400, Brast08G238500, Brast02G236700, Brast04G015200, Brast07G163300,
Brast05G000400, Brast09G076800, Brast01G071900, Brast05G217900, Brast05G232800, Brast01G213100, Brast01G366600, Brast05G256600, Brast03G014200, Brast05G257300, Brast04G035700, Brast07G227200, Brast07G121000, Brast01G404600, Brast01G223200, Brast10G027900, Brast09G071000, Brast05G292600, Brast03G117600, Brast04G306800, Brast04G242200, Brast08G106800, Brast08G000500, Brast05G160200, Brast04G166400,
Brast02G070600, Brast09G145200, Brast06G039600, Brast02G230300, Brast07G206200, Brast02G008500, Brast06G238500, Brast02G378100, Brast08G240900, Brast03G188500, Brast03G253400, Brast01G186800, Brast03G230400, Brast01G309200, Brast03G287400, Brast04G067900, Brast02G320300, Brast02G005500, Brast04G145000, Brast08G215900, Brast09G260300, Brast08G119100, Brast07G186900, Brast05G288600, Brast05G241400,
Brast07G029300, Brast02G127200, Brast05G213900, Brast08G144700, Brast07G229900, Brast08G114400, Brast05G034300, Brast06G140200, Brast08G147000, Brast09G241900, Brast01G229200, Brast07G241100, Brast05G239500, Brast03G280900, Brast08G088600, Brast02G384600, Brast05G161200, Brast02G051600, Brast09G110700, Brast02G230400, Brast04G253900, Brast02G247600, Brast02G324100, Brast07G029700, Brast04G202000,
Brast03G042600, Brast04G087600, Brast09G065300, Brast06G165000, Brast08G181300, Brast08G051700, Brast01G093300, Brast07G183000, Brast06G022100, Brast01G264500, Brast04G339300, Brast04G073700, Brast01G357000, Brast01G329400, Brast09G022700, Brast06G067800, Brast06G177700, Brast03G231200, Brast05G198300, Brast08G157400, Brast05G102100, Brast06G091800, Brast04G070800, Brast03G304800, Brast02G049600,
Brast07G164000, Brast06G200300, Brast07G209200, Brast04G122100, Brast07G103000, Brast05G098700, Brast08G047900, Brast05G141900, Brast07G008800, Brast08G141000, Brast03G010800, Brast08G114100, Brast04G141600, Brast03G271900, Brast09G166700, Brast02G165100, Brast01G093200, Brast02G287500, Brast07G158900, Brast01G314100, Brast10G050700, Brast03G045300, Brast01G241100, Brast05G059900, Brast10G059700,
Brast07G037500, Brast04G019800, Brast03G004700, Brast06G159800, Brast02G253200, Brast07G238400, Brast03G179600, Brast09G090300, Brast02G114500, Brast06G108200, Brast02G274900, Brast06G058700, Brast05G106200, Brast01G384100, Brast09G051800, Brast05G158200, Brast01G209500, Brast10G198300, Brast08G123400, Brast02G114700, Brast09G016900, Brast04G159800, Brast08G196600, Brast01G411700, Brast07G112300,
Brast03G180900, Brast05G257100, Brast04G210000, Brast01G192900, Brast01G059300, Brast04G280500, Brast06G117400, Brast03G164500, Brast08G192700, Brast06G133700, Brast06G189400, Brast02G363600, Brast01G312800, Brast01G079900, Brast01G408300, Brast08G071800, Brast06G072400, Brast03G225300, Brast06G038900, Brast06G103200, Brast10G165000, Brast02G053600, Brast05G189600, Brast08G187400, Brast05G081800,
Brast02G171600, Brast02G303300, Brast05G259700, Brast03G189300, Brast09G034000, Brast03G014700, Brast09G107200, Brast01G294500, Brast01G407400, Brast01G270800, Brast04G016000, Brast03G210700, Brast08G099700, Brast04G088200, Brast07G104800, Brast03G073300, Brast02G239300, Brast02G001400, Brast04G214300, Brast06G066400, Brast03G300300, Brast02G210000, Brast10G153400, Brast02G106500, Brast03G079300,
Brast03G047500, Brast06G136800, Brast02G098000, Brast09G245700, Brast02G311100, Brast07G020200, Brast03G099800, Brast07G045100, Brast07G082800, Brast01G142500, Brast02G207500, Brast03G119900, Brast02G228400, Brast01G179500, Brast02G351000, Brast08G168700, Brast07G241400, Brast05G223700, Brast10G049100, Brast01G400300, Brast02G123700, Brast05G302000, Brast05G253200, Brast04G000400, Brast01G314700,
Brast10G069300, Brast08G100500, Brast05G190400, Brast06G244400, Brast09G097400, Brast06G160000, Brast09G237300, Brast08G055100, Brast04G038700, Brast05G106500, Brast07G137200, Brast07G042400, Brast08G129300, Brast02G338200, Brast05G061500, Brast07G067500, Brast07G199600, Brast03G170300, Brast07G021600, Brast05G052000, Brast05G067100, Brast08G225800, Brast01G098700, Brast02G102100, Brast09G048100,
Brast05G017500, Brast02G149800, Brast02G272500, Brast05G084200, Brast04G035800, Brast03G162400, Brast04G260900, Brast07G027300, Brast03G019700, Brast03G063500, Brast01G001800, Brast03G055000, Brast02G322400, Brast07G025600, Brast09G004100, Brast07G181100, Brast01G373800, Brast03G260900, Brast02G136300, Brast04G176000, Brast07G201800, Brast03G090800, Brast06G065600, Brast07G093900, Brast02G263200,
Brast06G201300, Brast01G365100, Brast05G030100, Brast05G029800, Brast07G015600, Brast05G020600, Brast08G144100, Brast04G275100, Brast07G065900, Brast04G250800, Brast09G202100, Brast10G045800, Brast05G012500, Brast06G090000, Brast02G258900, Brast08G239000, Brast04G005500, Brast01G051800, Brast03G155100, Brast01G264900, Brast01G050200, Brast09G019900, Brast02G084500, Brast07G213600, Brast09G270000,
Brast02G135100, Brast03G081000, Brast08G022300, Brast01G241000, Brast04G243800, Brast08G002200, Brast07G144900, Brast01G368700, Brast09G072300, Brast04G307900, Brast03G149900, Brast09G009300, Brast01G125000, Brast02G022100, Brast08G097500, Brast01G409500, Brast08G242000, Brast02G135000, Brast05G169000, Brast02G188800, Brast01G152200, Brast09G265900, Brast01G203300, Brast09G166800, Brast03G299100,
Brast08G032900, Brast06G237500, Brast03G060100, Brast09G027200, Brast04G188200, Brast07G131500, Brast06G063100, Brast02G256400, Brast02G148300, Brast08G091400, Brast02G164400, Brast03G227500, Brast02G067800, Brast01G378300, Brast07G156900, Brast08G250400, Brast01G383600, Brast09G253700, Brast08G046700, Brast03G135000, Brast04G236200, Brast05G078000, Brast07G019200, Brast01G352900, Brast01G177900,
Brast07G243100, Brast10G141600, Brast08G065600, Brast05G253000, Brast05G285700, Brast02G367400, Brast01G291100, Brast07G204300, Brast05G120800, Brast07G207900, Brast01G083300, Brast05G048100, Brast06G203900, Brast05G213700, Brast08G192800, Brast03G136000, Brast03G138300, Brast04G120800, Brast04G220300, Brast04G257300, Brast01G377800, Brast05G158900, Brast04G035600, Brast04G031500, Brast09G122600,
Brast04G134000, Brast03G167300, Brast04G314700, Brast07G041600, Brast04G058500, Brast08G012800, Brast08G087000, Brast05G267400, Brast03G102300, Brast07G125800, Brast10G100600, Brast03G137300, Brast06G035100, Brast09G252400, Brast02G286600, Brast01G113100, Brast05G008700, Brast03G085400, Brast08G111500, Brast07G191300, Brast06G023700, Brast04G081300, Brast07G049100, Brast08G189800, Brast07G075800,
Brast06G050100, Brast08G197600, Brast02G029500, Brast02G372800, Brast02G221000, Brast01G347500, Brast06G178800, Brast04G019500, Brast04G053000, Brast08G001400, Brast05G170300, Brast06G247700, Brast05G282400, Brast03G310800, Brast02G268800, Brast06G195800, Brast07G184700, Brast07G236700, Brast02G372000, Brast03G163400, Brast02G076000, Brast09G017700, Brast03G291800, Brast01G016600, Brast08G029400,
Brast02G122600, Brast07G056600, Brast02G197100, Brast09G083700, Brast02G043300, Brast08G185000, Brast06G038600, Brast02G329900, Brast05G123100, Brast09G032100, Brast01G020000, Brast06G176300, Brast08G068400, Brast03G156600, Brast09G195000, Brast08G014100, Brast08G023500, Brast09G130700, Brast01G368200, Brast10G111000, Brast04G303100, Brast09G195100, Brast04G333800, Brast07G163400, Brast03G259300,
Brast01G319900, Brast04G156300, Brast07G122200, Brast04G001300, Brast06G247400, Brast09G012500, Brast09G174400, Brast03G182300, Brast02G247200, Brast03G104800, Brast05G055000, Brast02G307800, Brast08G120200, Brast07G063300, Brast01G228900, Brast01G070400, Brast02G334300, Brast03G140000, Brast07G078000, Brast05G209900, Brast09G136900, Brast08G115100, Brast03G064100, Brast01G123400, Brast09G262400,
Brast10G053700, Brast06G015600, Brast01G032900, Brast07G194400, Brast07G148600, Brast02G170900, Brast04G119800, Brast02G317600, Brast05G115600, Brast04G184900, Brast01G344200, Brast04G191000, Brast06G184000, Brast04G020800, Brast10G024800, Brast01G066700, Brast02G081700, Brast08G036000, Brast04G086800, Brast01G410300, Brast09G058300, Brast09G220500, Brast02G372500, Brast02G309200, Brast05G251400,
Brast09G013500, Brast06G029100, Brast02G154100, Brast05G188900, Brast03G275200, Brast05G260100, Brast06G015100, Brast08G042100, Brast03G089100, Brast10G186300, Brast07G120800, Brast01G384200, Brast03G147600, Brast09G079100, Brast08G019100, Brast07G007000, Brast10G100400, Brast05G196200, Brast09G086100, Brast04G062300, Brast02G345600, Brast04G315800, Brast05G167500, Brast10G011200, Brast07G221900,
Brast05G277400, Brast01G284500, Brast02G372700, Brast01G082900, Brast04G284500, Brast05G058800, Brast03G268500, Brast04G185700, Brast09G119700, Brast04G003200, Brast07G068800, Brast04G143400, Brast04G272600, Brast09G175500, Brast07G001800, Brast07G201700, Brast07G013400, Brast06G180600, Brast01G157500, Brast07G054600, Brast08G229800, Brast02G117700, Brast01G248700, Brast09G167600, Brast05G299900
